EMBL GEMs Desulfonauticus submarinus DSM 15269: Amino acids and related molecules
Organism: Desulfonauticus submarinus DSM 15269
3 reactions and 4 genes.
The model file names no subsystems; reactions are grouped by the subsystem or pathway that their identifiers have in BiGG, VMH, KEGG or MetaCyc, so a group may be only a fragment of its pathway.

1. Imidazole glycerol 3 phosphate synthase (IG3PS_1), EC 2.4.2.-, 4.1.3.-, 4.3.2.
   L-Glutamine + 5-[(5-phospho-1-deoxyribulos-1-ylamino)methylideneamino]-1-(5-phosphoribosyl)imidazole-4-carboxamide -> 5-Amino-1-(5-Phospho-D-ribosyl)imidazole-4-carboxamide + D-erythro-1-(Imidazol-4-yl)glycerol 3-phosphate + L-Glutamate + 2 H+  (cytosol)
   Genes: WP_092062977.1

2. Imidazoleglycerol phosphate dehydratase (IGPDH_1), EC 4.2.1.19
   D-erythro-1-(Imidazol-4-yl)glycerol 3-phosphate + H+ -> H2O + 3-(Imidazol-4-yl)-2-oxopropyl phosphate  (cytosol)
   Genes: WP_092062851.1

3. Histidinol phosphate transaminase (HSTPTr), EC 2.6.1.9
   L-Glutamate + 3-(Imidazol-4-yl)-2-oxopropyl phosphate -> 2-Oxoglutarate + H+ + L-Histidinol phosphate  (cytosol)
   Genes: WP_092062974.1 or WP_092063556.1

Genes: WP_092062974.1, WP_092063556.1, WP_092062977.1, WP_092062851.1